Chromatin organisation > nucleosome remodeling > SWI/SNF chromatin remodeling complexes > BAF-type modules
Carpinus fangiana, MapMan bin assignment (PLAZA 5.0)

Identifier: 12.4.1.2
Parent bin: Chromatin organisation > nucleosome remodeling > SWI/SNF chromatin remodeling complexes
Child terms with annotated genes: Chromatin organisation > nucleosome remodeling > SWI/SNF chromatin remodeling complexes > BAF-type modules > component AN3/GIF (1); Chromatin organisation > nucleosome remodeling > SWI/SNF chromatin remodeling complexes > BAF-type modules > component BRD (2); Chromatin organisation > nucleosome remodeling > SWI/SNF chromatin remodeling complexes > BAF-type modules > component BCL7B (2); Chromatin organisation > nucleosome remodeling > SWI/SNF chromatin remodeling complexes > BAF-type modules > component GLTSCR (1)

Chromatin organisation > nucleosome remodeling > SWI/SNF chromatin remodeling complexes > BAF-type modules > component AN3/GIF (1):
Cfa006389

Chromatin organisation > nucleosome remodeling > SWI/SNF chromatin remodeling complexes > BAF-type modules > component BRD (2):
- Cfa020326
- Cfa014099

Chromatin organisation > nucleosome remodeling > SWI/SNF chromatin remodeling complexes > BAF-type modules > component BCL7B (2):
Cfa000116 Cfa020278

Chromatin organisation > nucleosome remodeling > SWI/SNF chromatin remodeling complexes > BAF-type modules > component GLTSCR (1):
Cfa016080
